Clusters of the STRING functional association network
Organism: Cutibacterium acnes

Mixed, incl. Cation efflux protein, cytoplasmic domain superfamily, and Helix_turn_helix, Arsenical Resistance Operon Repressor: ALT35396.1, ALT35397.1, ALT35398.1, ALT35399.1, ALT35401.1, ALT35402.1, ALT35403.1
Lipase (class 2), and Aminoglycan catabolic process: ALT35547.1, ALT35754.1, ALT35862.1, ALT35863.1, ALT36099.1
Mixed, incl. CAMP factor, and Alpha-sialidase activity: ALT34956.1, ALT34957.1, ALT34958.1, ALT34959.1, ALT35372.1, ALT35373.1, ALT35433.1, ALT35489.1, ALT35678.1, ALT36101.1, ALT36102.1, rlpA
Alpha-sialidase activity, and CAMP factor: ALT34956.1, ALT34957.1, ALT34958.1, ALT34959.1, ALT35489.1, ALT35678.1
Import across plasma membrane, and Amino sugar metabolic process: ALT34394.1, ALT34395.1, ALT34396.1, ALT34397.1, ALT34424.1, ALT34429.1, ALT34445.1, ALT34492.1, ALT34493.1, ALT34494.1, ALT34624.1, ALT34627.1, ALT34674.1, ALT34675.1, ALT34677.1, ALT36366.1, ALT34686.1, ALT34687.1, ALT34758.1, ALT36371.1, ALT34782.1, ALT34788.1, ALT34824.1, ALT34947.1, ALT34948.1, ALT34949.1, ALT34950.1, ALT34951.1, ALT34952.1, ALT35134.1, ALT35296.1, ALT35321.1, murQ, ALT35323.1, ALT35324.1, ALT35325.1, ALT35326.1, ALT35327.1, ALT36476.1, ALT35328.1, ALT35329.1, ALT35613.1, ALT35614.1, srlA, ALT35616.1, ALT35617.1, ALT35618.1, ALT36570.1, ALT35866.1, ALT36575.1, ALT36576.1, ALT36577.1, ALT36020.1, ALT36022.1, ALT36023.1, ALT36215.1, ALT36216.1, ALT36294.1
Phosphotransferase system (PTS), and PRD domain: ALT34394.1, ALT34395.1, ALT34396.1, ALT34397.1, ALT34424.1, ALT34492.1, ALT34493.1, ALT34494.1, ALT34624.1, ALT34627.1, ALT34674.1, ALT34675.1, ALT34677.1, ALT36366.1, ALT34686.1, ALT34687.1, ALT34758.1, ALT36371.1, ALT35134.1, ALT35321.1, ALT35324.1, ALT35326.1, ALT35327.1, ALT36476.1, ALT35328.1, ALT35329.1, ALT35613.1, ALT35614.1, srlA, ALT35616.1, ALT35617.1, ALT35618.1, ALT36215.1, ALT36216.1, ALT36294.1
Phosphotransferase system (PTS), and PRD domain: ALT34394.1, ALT34395.1, ALT34396.1, ALT34397.1, ALT34492.1, ALT34493.1, ALT34494.1, ALT34674.1, ALT34675.1, ALT34677.1, ALT36366.1, ALT34686.1, ALT34687.1, ALT34758.1, ALT36371.1, ALT35134.1, ALT35613.1, ALT35614.1, srlA, ALT35616.1, ALT35617.1, ALT35618.1, ALT36215.1, ALT36216.1, ALT36294.1
Import across plasma membrane: ALT34394.1, ALT34395.1, ALT34396.1, ALT34397.1, ALT34677.1, ALT36366.1, ALT34686.1, ALT34687.1, ALT35613.1, ALT35614.1, srlA, ALT35616.1, ALT35617.1, ALT35618.1
PTS system glucitol/sorbitol-specific IIA component, and HPr-like superfamily: ALT34677.1, srlA, ALT35616.1, ALT35617.1, ALT35618.1
Galactose metabolism: ALT34394.1, ALT34395.1, ALT34396.1, ALT36366.1, ALT34686.1
Mixed, incl. Hexose transmembrane transport, and Phosphotransferase system, HPr histidine phosphorylation site: ALT34492.1, ALT34493.1, ALT34494.1, ALT34674.1, ALT34675.1, ALT36215.1, ALT36216.1
Starch and sucrose metabolism, and PRD domain: ALT34424.1, ALT34624.1, ALT34627.1, ALT35321.1, ALT35324.1, ALT35326.1, ALT35327.1, ALT36476.1, ALT35328.1, ALT35329.1
Starch and sucrose metabolism: ALT34424.1, ALT35327.1, ALT36476.1, ALT35328.1, ALT35329.1
Amino sugar and nucleotide sugar metabolism, and Phosphotransferase system, EIIB: ALT34429.1, ALT34445.1, ALT34782.1, ALT34788.1, ALT34824.1, ALT34947.1, ALT34948.1, ALT34949.1, ALT34950.1, ALT34951.1, ALT34952.1, ALT35296.1, murQ, ALT35323.1, ALT35325.1, ALT36570.1, ALT35866.1, ALT36575.1, ALT36576.1, ALT36577.1, ALT36020.1, ALT36022.1, ALT36023.1
Sugar transport, and Hexosaminidase activity: ALT34429.1, ALT34445.1, ALT34947.1, ALT34948.1, ALT34949.1, ALT34950.1, ALT34951.1, ALT34952.1, ALT35296.1, ALT35323.1, ALT36575.1, ALT36576.1, ALT36577.1
Hexosaminidase activity, and Phosphotransferase system, EIIC component, type 1: ALT34429.1, ALT35296.1, ALT35323.1, ALT36575.1, ALT36576.1, ALT36577.1
N-acetylglucosamine transport, and Duplicated hybrid motif: ALT34947.1, ALT34948.1, ALT34949.1, ALT34950.1, ALT34951.1
Mixed, incl. N-acetylglucosamine metabolic process, and Glutamine amidotransferase domain: ALT34782.1, ALT34788.1, ALT34824.1, ALT35325.1, ALT36570.1, ALT35866.1
Aminoacyl-tRNA synthetase, and Ribosome binding: ALT36343.1, ALT34561.1, ALT34829.1, ALT34866.1, ALT35116.1, lepA, ALT36448.1, glyQS, ALT36470.1, ALT35346.1, ALT35350.1, ALT35482.1, ALT35528.1, ALT35545.1, ALT35549.1, ALT35550.1, ALT36525.1, valS, lysS, ALT36559.1, ALT36580.1, ALT36122.1, ALT36200.1
DeoR C-terminal sensor domain, and Regulation of response to stimulus: ALT36317.1, ALT34399.1, ALT34400.1, ALT35209.1, ALT35210.1
Mixed, incl. Galactose metabolic process, and Galactose mutarotase-like domain superfamily: ALT34432.1, ALT35214.1, ALT35787.1, purU, ALT36177.1, ALT36629.1, ALT36199.1, ALT36262.1, ALT36292.1, ALT36293.1, ALT36651.1, ALT36296.1, ALT36297.1, ALT36298.1, ALT36299.1
Glucuronate catabolic process, and Glycosyl hydrolases family 2: ALT36293.1, ALT36651.1, ALT36296.1, ALT36297.1, ALT36298.1
Aminoacyl-tRNA synthetase: ALT36343.1, ALT34561.1, ALT35116.1, ALT35346.1, ALT35350.1, ALT35528.1, ALT35545.1, ALT35549.1, ALT35550.1, ALT36525.1, valS, lysS, ALT36559.1, ALT36580.1, ALT36122.1
Galactose metabolic process: ALT34432.1, ALT35214.1, ALT36177.1, ALT36199.1, ALT36262.1
Mixed, incl. Binding-protein-dependent transport system inner membrane component, and Bacterial extracellular solute-binding protein: ALT34419.1, ALT34420.1, ALT34421.1, ALT34422.1, ALT34423.1, ALT34425.1, ALT34426.1, ALT34427.1, ALT34428.1, ALT34444.1, ALT34446.1, ALT34447.1, ALT34448.1, ALT36325.1, ALT36326.1, ALT34449.1, ALT34712.1, ALT34714.1, ALT34715.1, ALT34716.1, ALT34717.1, ALT34890.1, ALT34891.1, ALT34892.1, ALT34893.1, ALT34894.1, ALT34895.1, ALT34896.1, ALT34897.1, ALT36401.1, ALT35192.1, ALT35591.1, ALT35592.1, ALT35593.1, ALT35594.1, ALT35595.1, ALT35596.1, ALT35597.1, ALT35598.1, ALT35599.1, ALT35751.1, ALT35752.1, ALT35868.1, ALT36594.1, ALT36595.1, ALT35987.1, ALT35988.1, ALT35989.1, ALT35991.1, ALT35992.1, ALT35993.1, ALT36068.1, ALT36069.1, ALT36070.1, ALT36071.1, ALT36617.1, ALT36267.1, ALT36268.1, ALT36643.1
Mixed, incl. Binding-protein-dependent transport system inner membrane component, and Bacterial extracellular solute-binding protein: ALT34419.1, ALT34420.1, ALT34421.1, ALT34422.1, ALT34423.1, ALT34425.1, ALT34426.1, ALT34427.1, ALT34428.1, ALT34444.1, ALT34446.1, ALT34447.1, ALT34448.1, ALT36325.1, ALT36326.1, ALT34449.1, ALT34712.1, ALT34714.1, ALT34715.1, ALT34716.1, ALT34717.1, ALT34890.1, ALT34891.1, ALT34892.1, ALT35192.1, ALT35591.1, ALT35592.1, ALT35593.1, ALT35594.1, ALT35595.1, ALT35596.1, ALT35597.1, ALT35598.1, ALT35599.1, ALT35751.1, ALT35752.1, ALT35868.1, ALT36594.1, ALT36595.1, ALT35987.1, ALT35988.1, ALT35989.1, ALT35991.1, ALT35992.1, ALT35993.1, ALT36068.1, ALT36069.1, ALT36070.1, ALT36071.1, ALT36617.1, ALT36267.1, ALT36268.1, ALT36643.1
Binding-protein-dependent transport system inner membrane component, and Bacterial extracellular solute-binding protein: ALT34420.1, ALT34421.1, ALT34422.1, ALT34444.1, ALT34446.1, ALT34447.1, ALT34448.1, ALT36325.1, ALT36326.1, ALT34449.1, ALT34712.1, ALT34714.1, ALT34715.1, ALT34716.1, ALT34717.1, ALT34890.1, ALT34891.1, ALT34892.1, ALT35591.1, ALT35592.1, ALT35593.1, ALT35751.1, ALT35752.1, ALT36594.1, ALT36595.1, ALT35987.1, ALT35988.1, ALT35989.1, ALT35991.1, ALT35992.1, ALT35993.1, ALT36068.1, ALT36069.1, ALT36070.1, ALT36071.1, ALT36267.1, ALT36268.1, ALT36643.1
Binding-protein-dependent transport system inner membrane component, and Bacterial extracellular solute-binding protein: ALT34420.1, ALT34421.1, ALT34422.1, ALT34712.1, ALT34714.1, ALT34715.1, ALT34716.1, ALT34717.1, ALT34890.1, ALT34891.1, ALT34892.1, ALT35591.1, ALT35592.1, ALT35593.1, ALT35751.1, ALT35752.1, ALT36594.1, ALT36595.1, ALT35987.1, ALT35988.1, ALT35989.1, ALT35991.1, ALT35992.1, ALT35993.1, ALT36068.1, ALT36069.1, ALT36070.1, ALT36071.1, ALT36267.1, ALT36268.1, ALT36643.1
Binding-protein-dependent transport system inner membrane component, and Bacterial extracellular solute-binding protein: ALT34420.1, ALT34421.1, ALT34422.1, ALT34712.1, ALT34714.1, ALT34715.1, ALT34716.1, ALT34717.1, ALT34890.1, ALT34891.1, ALT34892.1, ALT35591.1, ALT35592.1, ALT35593.1, ALT35751.1, ALT35752.1, ALT35991.1, ALT35992.1, ALT35993.1, ALT36068.1, ALT36069.1, ALT36070.1, ALT36071.1, ALT36267.1, ALT36268.1, ALT36643.1
Binding-protein-dependent transport system inner membrane component, and Bacterial extracellular solute-binding protein: ALT34420.1, ALT34421.1, ALT34422.1, ALT34712.1, ALT34890.1, ALT34891.1, ALT34892.1, ALT35591.1, ALT35592.1, ALT35593.1, ALT35751.1, ALT35752.1, ALT35991.1, ALT35992.1, ALT35993.1, ALT36267.1, ALT36268.1, ALT36643.1
Mixed, incl. ABC-type maltose transporter activity, and Bacterial extracellular solute-binding protein: ALT34420.1, ALT34421.1, ALT34422.1, ALT34712.1, ALT34890.1, ALT34891.1, ALT34892.1, ALT35591.1, ALT35592.1, ALT35593.1, ALT35751.1, ALT35752.1
Mixed, incl. TOBE domain, and ABC-type maltose transporter activity: ALT34712.1, ALT34890.1, ALT35591.1, ALT35592.1, ALT35593.1, ALT35751.1, ALT35752.1
Anticodon-binding domain of tRNA ligase, and YbaK/aminoacyl-tRNA synthetase-associated domain: ALT34561.1, ALT35116.1, ALT36525.1, ALT36559.1, ALT36122.1
Transcription regulator IclR, N-terminal, and Sugar transport: ALT36594.1, ALT36595.1, ALT35987.1, ALT35988.1, ALT35989.1
Mixed, incl. 1,4-alpha-oligoglucan phosphorylase activity, and Six-hairpin glycosidase superfamily: ALT34444.1, ALT34446.1, ALT34447.1, ALT34448.1, ALT36325.1, ALT36326.1, ALT34449.1
Mixed, incl. Mannosidase activity, and Hydrolase activity, hydrolyzing O-glycosyl compounds: ALT34423.1, ALT34425.1, ALT34426.1, ALT34427.1, ALT34428.1, ALT35192.1, ALT35594.1, ALT35595.1, ALT35596.1, ALT35597.1, ALT35598.1, ALT35599.1, ALT35868.1, ALT36617.1
Mixed, incl. Mannosidase activity, and Immunoglobulin-like fold: ALT34425.1, ALT35192.1, ALT35597.1, ALT35598.1, ALT35868.1, ALT36617.1
L-fucose isomerase, and Vacuole: ALT34893.1, ALT34894.1, ALT34895.1, ALT34896.1, ALT34897.1
Mixed, incl. Inositol catabolic process, and Polysaccharide catabolic process: ALT34430.1, ALT34563.1, ALT34589.1, ALT34590.1, ALT34591.1, ALT34694.1, ALT34695.1, ALT34696.1, ALT36368.1, ALT34698.1, ALT34699.1, ALT34764.1, ALT34765.1, ALT34766.1, ALT34767.1, ALT34768.1, ALT36376.1, ALT34771.1, ALT34772.1, ALT34773.1, ALT34776.1, ALT34877.1, ALT34878.1, ALT34879.1, tpx, ALT34881.1, ALT35230.1, ALT35231.1, ALT36143.1, ALT36647.1
Mixed, incl. Inositol catabolic process, and Polysaccharide catabolic process: ALT34430.1, ALT34589.1, ALT34590.1, ALT34591.1, ALT34694.1, ALT34695.1, ALT34696.1, ALT36368.1, ALT34698.1, ALT34699.1, ALT34764.1, ALT34765.1, ALT34766.1, ALT34767.1, ALT34768.1, ALT36376.1, ALT34771.1, ALT34772.1, ALT34773.1, ALT34776.1, ALT35230.1, ALT35231.1, ALT36647.1
